D-ribose degradation in Vibrio qinghaiensis

Class: Carbohydrate metabolism. Proteins placed by automatic annotation (unreviewed entries).

Sub-pathway: D-ribose 5-phosphate from beta-D-ribopyranose
Step 1 of 2: D-ribose pyranase (EC 5.4.99.62). Genes: rbsD (CCZ37_13825, A0A223N1H8)
  beta-D-ribopyranose = beta-D-ribofuranose [RHEA:25432]
Step 2 of 2: ribokinase (EC 2.7.1.15). Genes: rbsK (CCZ37_13845, A0A223N1Q6)
  D-ribose + ATP = D-ribose 5-phosphate + ADP + H(+) [RHEA:13697]
